Organism: Erwinia typographi. Proteins placed by automatic annotation (unreviewed entries).

Sub-pathway: (4-hydroxyphenyl)pyruvate from prephenate (NAD(+) route)
Step 1 of 1: prephenate dehydrogenase (EC 1.3.1.12); chorismate mutase (EC 5.4.99.5). Genes: tyrA (NG99_12170, A0A0A3Z3G9)
  prephenate + NAD(+) = 3-(4-hydroxyphenyl)pyruvate + CO2 + NADH [RHEA:13869]
  chorismate = prephenate [RHEA:13897]

Pathway: L-tyrosine biosynthesis (amino-acid biosynthesis) in Erwinia typographi.
